CDP-diacylglycerol biosynthesis in Physcomitrium patens

Class: Phospholipid metabolism. Proteins placed by automatic annotation (unreviewed entries).

Sub-pathway: CDP-diacylglycerol from sn-glycerol 3-phosphate
Step 1 of 3: glycerol-3-phosphate 1-O-acyltransferase (EC 2.3.1.15). Genes: LOC112285002 (A0A7I4EAX0)
  sn-glycerol 3-phosphate + an acyl-CoA = a 1-acyl-sn-glycero-3-phosphate + CoA [RHEA:15325]
Step 2 of 3: 1-acylglycerol-3-phosphate O-acyltransferase (EC 2.3.1.51). Genes: LOC112289135 (A9SI03), Pp3c6_18010 (A0A2K1KG36), LOC112282909 (A0A2K1KI68)
  a 1-acyl-sn-glycero-3-phosphate + an acyl-CoA = a 1,2-diacyl-sn-glycero-3-phosphate + CoA [RHEA:19709]
Step 3 of 3: phosphatidate cytidylyltransferase (EC 2.7.7.41). Genes: LOC112293428 (A0A2K1J804), LOC112283613 (A0A2K1KF81), LOC112282624 (A0A2K1KKA1)
  a 1,2-diacyl-sn-glycero-3-phosphate + CTP + H(+) = a CDP-1,2-diacyl-sn-glycerol + diphosphate [RHEA:16229]

Not placed at a step:
Other members. Genes: LOC112285002 (A9SY86), LOC112284813 (A0A2K1KAA9)
